Cell cycle organisation > mitosis and meiosis > meiotic recombination > meiotic crossover > class II interference-insensitive crossover pathway > MUS81-independent pathway > meiotic crossover formation factor (FANCD2)
Spirodela polyrhiza, MapMan bin assignment (PLAZA 5.0)

Identifier: 13.3.5.5.2.2.2
Parent bin: Cell cycle organisation > mitosis and meiosis > meiotic recombination > meiotic crossover > class II interference-insensitive crossover pathway > MUS81-independent pathway

Genes assigned to this bin (1):
- Spipo5G0039600
